Thiamine metabolism in Prevotella lascolaii (metagenomic species pangenome msp_0260)
Subsystem of Gut microbiome atlas model msp_0260, a genome-scale metabolic model of Prevotella lascolaii (metagenomic species pangenome msp_0260). It holds 10 reactions.
The model file names no subsystems; reactions are grouped by the subsystem or pathway that their identifiers have in BiGG, VMH, KEGG or MetaCyc, so a group may be only a fragment of its pathway.

- ATP + Toxopyrimidine => ADP + 4-Amino-5-phosphomethyl-2-methylpyrimidine in the cytosol. ATP:4-amino-5-hydroxymethyl-2-methylpyrimidine 5-phosphotransferase (EC 2.7.1.49), no gene assigned.
- ATP + 4-Amino-5-phosphomethyl-2-methylpyrimidine <=> ADP + 4-Amino-2-methyl-5-diphosphomethylpyrimidine in the cytosol. ATP:4-amino-2-methyl-5-phosphomethylpyrimidine phosphotransferase (EC 2.7.4.7), no gene assigned.
- H+ + 4-Methyl-5--2-phosphoethyl-thiazole + 4-Amino-2-methyl-5-diphosphomethylpyrimidine <=> PPi + Thiamine phosphate in the cytosol. 2-Methyl-4-amino-5-hydroxymethylpyrimidine-diphosphate:4-methyl-5- (EC 2.5.1.3), no gene assigned.
- ATP + Thiamine phosphate <=> ADP + TPP in the cytosol. ATP:thiamin-phosphate phosphotransferase (EC 2.7.4.16), no gene assigned.
- H2O + TPP => Phosphate + H+ + Thiamine phosphate in the cytosol. Thiamin diphosphate phosphohydrolase (EC 3.6.1.15), no gene assigned.
- H2O + Thiamine phosphate => Phosphate + H+ + Thiamin in the cytosol. thiamin phosphatase, extracellular (EC 3.1.3.-, 3.1.3.2), no gene assigned.
- ATP + Thiamin => AMP + TPP in the cytosol. ATP:thiamin pyrophosphotransferase (EC 2.7.6.2), no gene assigned.
- ATP + TPP <=> ADP + Thiamin triphosphate in the cytosol. ATP:thiamin pyrophosphotransferase (EC 2.7.4.15, 2.7.6.2), no gene assigned.
- Pyruvate + H+ + Glyceraldehyde3-phosphate => CO2 + 1-deoxy-D-xylulose5-phosphate in the cytosol. 1-Deoxy-D-xylulose-5-phosphate pyruvate-lyase (carboxylating) (EC 2.2.1.7), no gene assigned.
- L-Cysteine + C15811 <=> L-Alanine + C15812 in the cytosol. L-cysteine:[ThiI] sulfurtransferase (EC 2.8.1.7), no gene assigned.